# Non-homologous end-joining - Salmo salar (Atlantic salmon)
KEGG pathway sasa03450
Organism: Salmo salar (Atlantic salmon) (Eukaryotes > Animals > Fishes > other Teleostei)
Genes are placed on KEGG's reference pathway by orthology. The organism may not use every step.
Class: Genetic Information Processing > Replication and repair

[Genes]
- 106576788: DNA nucleotidylexotransferase-like [K00977; EC 2.7.7.31]
- 106605322: DNA nucleotidylexotransferase [K00977; EC 2.7.7.31]
- 106564589: DNA polymerase lambda-like [K03512; EC 2.7.7.7, 4.2.99.-]
- 106588764: DNA polymerase lambda-like [K03512; EC 2.7.7.7, 4.2.99.-]
- polm (106569276): DNA-directed DNA/RNA polymerase mu-like [K03513; EC 2.7.7.7]
- fen1 (100196000): flap structure-specific endonuclease 1 [K04799; EC 3.1.-.-]
- zgc:110269 (106568705): probable flap endonuclease 1 homolog [K04799; EC 3.1.-.-]
- prkdc (106579558): protein kinase, DNA-activated, catalytic polypeptide [K06642; EC 2.7.11.1]
- lig4 (106575126): DNA ligase 4 [K10777; EC 6.5.1.1]
- mre11a (100194879): double-strand break repair protein MRE11 [K10865]
- rad50 (106567455): DNA repair protein RAD50 [K10866; EC 3.6.-.-]
- xrcc6 (100194938): ATP-dependent DNA helicase 2 subunit 1 [K10884]
- 106586961: ATP-dependent DNA helicase 2 subunit 2 [K10885]
- xrcc4 (106563072): DNA-repair protein XRCC4 [K10886]
- 106585761: DNA-repair protein XRCC4 [K10886]
- nhej1 (106573851): non-homologous end-joining factor 1-like [K10980]
